L-tryptophan biosynthesis in Acinetobacter kookii

Class: Amino-acid biosynthesis. Proteins placed by automatic annotation (unreviewed entries).

Sub-pathway: L-tryptophan from chorismate
Step 1 of 5: anthranilate synthase (EC 4.1.3.27). Genes: trpE (SAMN05421732_11639, A0A1G6Q3J3)
  chorismate + L-glutamine = anthranilate + pyruvate + L-glutamate + H(+) [RHEA:21732]
Step 2 of 5: anthranilate phosphoribosyltransferase (EC 2.4.2.18). Genes: trpD (SAMN05421732_10638, A0A1G6L6L4)
  N-(5-phospho-beta-D-ribosyl)anthranilate + diphosphate = 5-phospho-alpha-D-ribose 1-diphosphate + anthranilate [RHEA:11768]
Step 3 of 5: phosphoribosylanthranilate isomerase (EC 5.3.1.24). Genes: trpF (SAMN05421732_109110, A0A1G6N771)
  N-(5-phospho-beta-D-ribosyl)anthranilate = 1-(2-carboxyphenylamino)-1-deoxy-D-ribulose 5-phosphate [RHEA:21540]
Step 4 of 5: indole-3-glycerol-phosphate synthase (EC 4.1.1.48). Genes: trpC (SAMN05421732_10639, A0A1G6L6V3)
  1-(2-carboxyphenylamino)-1-deoxy-D-ribulose 5-phosphate + H(+) = (1S,2R)-1-C-(indol-3-yl)glycerol 3-phosphate + CO2 + H2O [RHEA:23476]
Step 5 of 5: tryptophan synthase (EC 4.2.1.20). Genes: trpB (SAMN05421732_103267, A0A1G6JB21), trpB (SAMN05421732_109111, A0A1G6N7A2), trpA (SAMN05421732_1175, A0A1G6Q3P9)
  (1S,2R)-1-C-(indol-3-yl)glycerol 3-phosphate + L-serine = D-glyceraldehyde 3-phosphate + L-tryptophan + H2O [RHEA:10532]
